Organism: Gossypium hirsutum
Source: MapMan bin assignment (PLAZA 5.0)

Genes assigned to this bin (4):
Gohir.A12G033900, Gohir.D12G038600, Gohir.D01G165200, Gohir.A01G173800

MapMan bin: External stimuli response > pathogen > pattern-triggered immunity (PTI) network > fungal elicitor response > chitin receptor protein kinase (CEBiP)
Identifier: 26.9.1.2.2
Parent bin: External stimuli response > pathogen > pattern-triggered immunity (PTI) network > fungal elicitor response
